L-methionine biosynthesis via salvage pathway in Glossina pallidipes

Class: Amino-acid biosynthesis. Proteins placed by automatic annotation (unreviewed entries).

Sub-pathway: S-methyl-5-thio-alpha-D-ribose 1-phosphate from S-methyl-5'-thioadenosine (phosphorylase route)
Step 1 of 1: S-methyl-5'-thioadenosine phosphorylase (EC 2.4.2.28). Genes: GPAI026357 (A0A1A9ZVJ2)
  S-methyl-5'-thioadenosine + phosphate = 5-(methylsulfanyl)-alpha-D-ribose 1-phosphate + adenine [RHEA:11852]

Sub-pathway: L-methionine from S-methyl-5-thio-alpha-D-ribose 1-phosphate
Step 1 of 6: S-methyl-5-thioribose-1-phosphate isomerase (EC 5.3.1.23). Genes: GPAI038989 (A0A1B0AA10)
  5-(methylsulfanyl)-alpha-D-ribose 1-phosphate = 5-(methylsulfanyl)-D-ribulose 1-phosphate [RHEA:19989]
Step 5 of 6: acireductone dioxygenase (Fe(2+)-requiring) (EC 1.13.11.54); acireductone dioxygenase (Ni(2+)-requiring) (EC 1.13.11.53). Genes: GPAI012638 (A0A1A9ZF26)
  1,2-dihydroxy-5-(methylsulfanyl)pent-1-en-3-one + O2 = 4-methylsulfanyl-2-oxobutanoate + formate + 2 H(+) [RHEA:24504]
  1,2-dihydroxy-5-(methylsulfanyl)pent-1-en-3-one + O2 = 3-(methylsulfanyl)propanoate + CO + formate + 2 H(+) [RHEA:14161]
